Glutathione metabolism in Tupaia belangeri chinensis

Class: Sulfur metabolism. Proteins placed by automatic annotation (unreviewed entries).

Member: gamma-glutamyltransferase (EC 2.3.2.2); glutathione gamma-glutamate hydrolase (EC 3.4.19.13). Genes: TREES_T100008602 (L9L3R1)
  an N-terminal (5-L-glutamyl)-[peptide] + an alpha-amino acid = 5-L-glutamyl amino acid + an N-terminal L-alpha-aminoacyl-[peptide] [RHEA:23904]
  an S-substituted glutathione + H2O = an S-substituted L-cysteinylglycine + L-glutamate [RHEA:59468]
  glutathione + H2O = L-cysteinylglycine + L-glutamate [RHEA:28807]
Member: glutathione gamma-glutamate hydrolase (EC 3.4.19.13); gamma-glutamyltransferase (EC 2.3.2.2); leukotriene-C4 hydrolase (EC 3.4.19.14). Genes: TREES_T100005559 (L9JKF0)
  glutathione + H2O = L-cysteinylglycine + L-glutamate [RHEA:28807]
  an S-substituted glutathione + H2O = an S-substituted L-cysteinylglycine + L-glutamate [RHEA:59468]
  an N-terminal (5-L-glutamyl)-[peptide] + an alpha-amino acid = 5-L-glutamyl amino acid + an N-terminal L-alpha-aminoacyl-[peptide] [RHEA:23904]
  leukotriene C4 + H2O = leukotriene D4 + L-glutamate [RHEA:31563]
  S-[(2E,6E,10E)-geranylgeranyl]-L-glutathione + H2O = S-[(2E,6E,10E)-geranylgeranyl]-L-cysteinylglycine + L-glutamate [RHEA:65120]
